RNA polymerase - Staphylococcus succinus
KEGG pathway ssuc03020
Organism: Staphylococcus succinus (Prokaryotes > Bacteria > Bacilli > Staphylococcus)
Genes are placed on KEGG's reference pathway by orthology. The organism may not use every step.
Only part of this genome's gene assignments is listed here.
Class: Genetic Information Processing > Transcription

[Genes]
rpoB (ACSSAF_11595): DNA-directed RNA polymerase subunit beta [K03043; EC 2.7.7.6]
rpoC (ACSSAF_11590): DNA-directed RNA polymerase subunit beta' [K03046; EC 2.7.7.6]
rpoE (ACSSAF_03900): DNA-directed RNA polymerase subunit delta [K03048]
rpoZ (ACSSAF_08580): DNA-directed RNA polymerase subunit omega [K03060; EC 2.7.7.6]
